Pathway: Naphthalene degradation - Kushneria konosiri
KEGG pathway kus00626
Organism: Kushneria konosiri (Prokaryotes > Bacteria > other Gammaproteobacteria > Kushneria)
Genes are placed on KEGG's reference pathway by orthology. The organism may not use every step.
Class: Metabolism > Xenobiotics biodegradation and metabolism

Reactions:
* 1-Hydroxymethylnaphthalene => 1-Naphthaldehyde. 1-Hydroxymethylnaphthalene + NAD+ <=> 1-Naphthaldehyde + NADH + H+ (R06917, EC 1.1.1.1). Catalysed by S-(hydroxymethyl)glutathione dehydrogenase / alcohol dehydrogenase: B9G99_07275, B9G99_01355.
* (2-Naphthyl)methanol => 2-Naphthaldehyde. (2-Naphthyl)methanol + NAD+ <=> 2-Naphthaldehyde + NADH + H+ (R06927, EC 1.1.1.1). Catalysed by S-(hydroxymethyl)glutathione dehydrogenase / alcohol dehydrogenase: B9G99_07275, B9G99_01355.
